# Phosphatidylinositol signaling system - Oryx dammah (scimitar-horned oryx)
KEGG pathway oda04070
Organism: Oryx dammah (scimitar-horned oryx) (Eukaryotes > Animals > Mammals > Artiodactyla)
Projected from a reference pathway through KEGG orthologs, so not all of it need apply to this organism.
Class: Environmental Information Processing > Signal transduction

[Reactions]
* 1D-myo-Inositol 3-phosphate => myo-Inositol. 1D-myo-Inositol 3-phosphate + H2O <=> myo-Inositol + Orthophosphate (R01187, EC 3.1.3.25). Catalysed by myo-inositol-1(or 4)-monophosphatase: IMPA1 (120878545), IMPA2 (120881055).
* myo-Inositol + CDP-diacylglycerol => 1-Phosphatidyl-D-myo-inositol. CDP-diacylglycerol + myo-Inositol <=> CMP + 1-Phosphatidyl-D-myo-inositol (R01802, EC 2.7.8.11). Catalysed by CDP-diacylglycerol--inositol 3-phosphatidyltransferase: CDIPT (120877345).
* 1-Phosphatidyl-D-myo-inositol => 1,2-Diacyl-sn-glycerol + Inositol 1-phosphate. 1-Phosphatidyl-D-myo-inositol + H2O <=> Inositol 1-phosphate + 1,2-Diacyl-sn-glycerol (R03332, EC 3.1.4.11). Catalysed by phosphatidylinositol phospholipase C, gamma-1: PLCG1 (120869330); phosphatidylinositol phospholipase C, delta: PLCD4 (120854371), PLCD3 (120867002), PLCD1 (120867828); phosphatidylinositol phospholipase C, beta: PLCB2 (120853216), PLCB4 (120869193), PLCB1 (120869195), PLCB3 (120874626); phosphatidylinositol phospholipase C, gamma-2: PLCG2 (120873247); phosphatidylinositol phospholipase C, epsilon: PLCE1 (120873713); phosphatidylinositol phospholipase C, zeta: PLCZ1 (120857989).
* Inositol 1-phosphate => myo-Inositol. Inositol 1-phosphate + H2O <=> myo-Inositol + Orthophosphate (R01185, EC 3.1.3.25). Catalysed by myo-inositol-1(or 4)-monophosphatase: IMPA1, IMPA2.
* 1,2-Diacyl-sn-glycerol => Phosphatidate. ATP + 1,2-Diacyl-sn-glycerol <=> ADP + Phosphatidate (R02240, EC 2.7.1.107). Catalysed by diacylglycerol kinase (ATP): DGKD (120856467), DGKA (120857420), DGKQ (120861852), DGKE (120866498), DGKG (120872350), DGKZ (120876930), DGKI (120877625), DGKB (120878027), DGKK (120881640), DGKH (120883181).
* Phosphatidate => CDP-diacylglycerol. CTP + Phosphatidate <=> Diphosphate + CDP-diacylglycerol (R01799, EC 2.7.7.41). Catalysed by phosphatidate cytidylyltransferase: CDS1 (120861530), CDS2 (120868928).
* 1-Phosphatidyl-D-myo-inositol => 1-Phosphatidyl-1D-myo-inositol 4-phosphate. ATP + 1-Phosphatidyl-D-myo-inositol <=> ADP + 1-Phosphatidyl-1D-myo-inositol 4-phosphate (R03361, EC 2.7.1.67). Catalysed by phosphatidylinositol 4-kinase A: PI4KA (120871316); phosphatidylinositol 4-kinase type 2: PI4K2B (120861993), PI4K2A (120873939); phosphatidylinositol 4-kinase B: PI4KB (120855881).
* 1-Phosphatidyl-1D-myo-inositol 4-phosphate => 1-Phosphatidyl-D-myo-inositol 4,5-bisphosphate. ATP + 1-Phosphatidyl-1D-myo-inositol 4-phosphate <=> ADP + 1-Phosphatidyl-D-myo-inositol 4,5-bisphosphate (R03469, EC 2.7.1.68). Catalysed by 1-phosphatidylinositol-4-phosphate 5-kinase: PIP5K1A (120855884), PIP5K1C (120864809), PIP5K1B (120869690).
* 1-Phosphatidyl-D-myo-inositol 4,5-bisphosphate => D-myo-Inositol 1,4,5-trisphosphate + 1,2-Diacyl-sn-glycerol. 1-Phosphatidyl-D-myo-inositol 4,5-bisphosphate + H2O <=> D-myo-Inositol 1,4,5-trisphosphate + 1,2-Diacyl-sn-glycerol (R03435, EC 3.1.4.11). Catalysed by phosphatidylinositol phospholipase C, gamma-1: PLCG1; phosphatidylinositol phospholipase C, delta: PLCD4, PLCD3, PLCD1; phosphatidylinositol phospholipase C, beta: PLCB2, PLCB4, PLCB1, PLCB3; phosphatidylinositol phospholipase C, gamma-2: PLCG2; phosphatidylinositol phospholipase C, epsilon: PLCE1; phosphatidylinositol phospholipase C, zeta: PLCZ1.
* D-myo-Inositol 1,4,5-trisphosphate => 1D-myo-Inositol 1,4-bisphosphate. D-myo-Inositol 1,4,5-trisphosphate + H2O <=> 1D-myo-Inositol 1,4-bisphosphate + Orthophosphate (R03394, EC 3.1.3.56). Catalysed by inositol polyphosphate 5-phosphatase INPP5A: INPP5A (120873937).
* 1D-myo-Inositol 1,4-bisphosphate => myo-Inositol 4-phosphate. 1D-myo-Inositol 1,3,4-trisphosphate + H2O <=> D-myo-Inositol 3,4-bisphosphate + Orthophosphate (R03427, EC 3.1.3.57). Catalysed by inositol polyphosphate 1-phosphatase: INPP1 (120854041).
* myo-Inositol 4-phosphate => myo-Inositol. myo-Inositol 4-phosphate + H2O <=> myo-Inositol + Orthophosphate (R01186, EC 3.1.3.25). Catalysed by myo-inositol-1(or 4)-monophosphatase: IMPA1, IMPA2.
* D-myo-Inositol 1,4,5-trisphosphate => 1D-myo-Inositol 1,3,4,5-tetrakisphosphate. ATP + D-myo-Inositol 1,4,5-trisphosphate <=> ADP + 1D-myo-Inositol 1,3,4,5-tetrakisphosphate (R03433, EC 2.7.1.127). Catalysed by 1D-myo-inositol-triphosphate 3-kinase: ITPKA (120853178), ITPKC (120872383), ITPKB (120880329).
* 1D-myo-Inositol 1,3,4,5-tetrakisphosphate => 1D-myo-Inositol 1,3,4-trisphosphate. 1D-myo-Inositol 1,3,4,5-tetrakisphosphate + H2O <=> 1D-myo-Inositol 1,3,4-trisphosphate + Orthophosphate (R03430, EC 3.1.3.56). Catalysed by inositol polyphosphate 5-phosphatase INPP5A: INPP5A.
* 1D-myo-Inositol 1,3,4-trisphosphate => D-myo-Inositol 3,4-bisphosphate. 1D-myo-Inositol 1,4-bisphosphate + H2O <=> myo-Inositol 4-phosphate + Orthophosphate (R03393, EC 3.1.3.57). Catalysed by inositol polyphosphate 1-phosphatase: INPP1.
* 1D-myo-Inositol 1,3,4-trisphosphate => 1D-myo-Inositol 1,3,4,6-tetrakisphosphate. ATP + 1D-myo-Inositol 1,3,4-trisphosphate <=> ADP + 1D-myo-Inositol 1,3,4,6-tetrakisphosphate (R03429, EC 2.7.1.159). Catalysed by inositol-1,3,4-trisphosphate 5/6-kinase / inositol-tetrakisphosphate 1-kinase: ITPK1 (120874979).
* 1D-myo-Inositol 1,3,4,6-tetrakisphosphate => 1D-myo-Inositol 1,3,4,5,6-pentakisphosphate. ATP + 1D-myo-Inositol 1,3,4,6-tetrakisphosphate <=> ADP + 1D-myo-Inositol 1,3,4,5,6-pentakisphosphate (R03478, EC 2.7.1.140). Catalysed by inositol-polyphosphate multikinase: IPMK (120873755).
* 1D-myo-Inositol 1,3,4,5,6-pentakisphosphate => Phytic acid. Phytic acid + ADP <=> 1D-myo-Inositol 1,3,4,5,6-pentakisphosphate + ATP (R05202, EC 2.7.1.158). Catalysed by inositol-pentakisphosphate 2-kinase: IPPK (120867379).
* Phytic acid => 1-Diphosinositol pentakisphosphate. ATP + Phytic acid <=> ADP + 1-Diphosinositol pentakisphosphate (R05799, EC 2.7.4.24). Catalysed by inositol-hexakisphosphate/diphosphoinositol-pentakisphosphate 1-kinase: PPIP5K2 (120863467), PPIP5K1 (120875016).
* 1-Diphosinositol pentakisphosphate => 1D-myo-Inositol 1,5-bis(diphosphate) 2,3,4,6-tetrakisphosphate. ATP + 1-Diphosinositol pentakisphosphate <=> ADP + 1D-myo-Inositol 1,5-bis(diphosphate) 2,3,4,6-tetrakisphosphate (R10548, EC 2.7.4.21). Catalysed by inositol-hexakisphosphate 5-kinase: IP6K1 (120868249), IP6K2 (120868250), IP6K3 (120869824).
* Phytic acid => 5-PP-InsP5. ATP + Phytic acid <=> ADP + 5-PP-InsP5 (R09087, EC 2.7.4.21). Catalysed by inositol-hexakisphosphate 5-kinase: IP6K1, IP6K2, IP6K3.
* 5-PP-InsP5 => 1D-myo-Inositol 1,5-bis(diphosphate) 2,3,4,6-tetrakisphosphate. ATP + 5-PP-InsP5 <=> ADP + 1D-myo-Inositol 1,5-bis(diphosphate) 2,3,4,6-tetrakisphosphate (R08964, EC 2.7.4.24). Catalysed by inositol-hexakisphosphate/diphosphoinositol-pentakisphosphate 1-kinase: PPIP5K2, PPIP5K1.
* 1D-myo-Inositol 1,3,4-trisphosphate => D-myo-Inositol 1,3-bisphosphate. 1D-myo-Inositol 1,3,4-trisphosphate + H2O <=> D-myo-Inositol 1,3-bisphosphate + Orthophosphate (R10950, EC 3.1.3.66). Catalysed by inositol polyphosphate-4-phosphatase: INPP4B (120870901), INPP4A (120883568).
* D-myo-Inositol 1,3-bisphosphate => Inositol 1-phosphate. D-myo-Inositol 1,3-bisphosphate + H2O <=> Inositol 1-phosphate + Orthophosphate (R03330, EC 3.1.3.64). Catalysed by myotubularin: MTM1 (120881782).
* 1D-myo-Inositol 1,3,4,5-tetrakisphosphate => 1D-myo-Inositol 1,3,4,5,6-pentakisphosphate. ATP + 1D-myo-Inositol 1,3,4,5-tetrakisphosphate <=> ADP + 1D-myo-Inositol 1,3,4,5,6-pentakisphosphate (R10953, EC 2.7.1.151). Catalysed by inositol-polyphosphate multikinase: IPMK.
* D-myo-Inositol 1,4,5-trisphosphate => 1D-myo-Inositol 1,4,5,6-tetrakisphosphate. ATP + D-myo-Inositol 1,4,5-trisphosphate <=> ADP + 1D-myo-Inositol 1,4,5,6-tetrakisphosphate (R05800, EC 2.7.1.151). Catalysed by inositol-polyphosphate multikinase: IPMK.
* 1D-myo-Inositol 1,4,5,6-tetrakisphosphate => 1D-myo-Inositol 1,3,4,5,6-pentakisphosphate. ATP + 1D-myo-Inositol 1,4,5,6-tetrakisphosphate <=> ADP + 1D-myo-Inositol 1,3,4,5,6-pentakisphosphate (R05801, EC 2.7.1.151). Catalysed by inositol-polyphosphate multikinase: IPMK.
* 1-Phosphatidyl-D-myo-inositol 4,5-bisphosphate => 1-Phosphatidyl-1D-myo-inositol 4-phosphate. 1-Phosphatidyl-D-myo-inositol 4,5-bisphosphate + H2O <=> 1-Phosphatidyl-1D-myo-inositol 4-phosphate + Orthophosphate (R04404, EC 3.1.3.36). Catalysed by inositol polyphosphate 5-phosphatase INPP5B/F: INPP5B (120856377), OCRL (120881480); inositol polyphosphate 5-phosphatase INPP5E: INPP5E (120852148); synaptojanin: SYNJ1 (120854228), SYNJ2 (120862792).
* 1-Phosphatidyl-1D-myo-inositol 4-phosphate => 1-Phosphatidyl-1D-myo-inositol 3,4-bisphosphate. ATP + 1-Phosphatidyl-1D-myo-inositol 4-phosphate <=> ADP + 1-Phosphatidyl-1D-myo-inositol 3,4-bisphosphate (R05795, EC 2.7.1.154). Catalysed by phosphatidylinositol-4-phosphate 3-kinase: PIK3C2G (120858909), PIK3C2A (120876400), PIK3C2B (120879969); phosphoinositide-3-kinase regulatory subunit alpha/beta/delta: 120856226, PIK3R2 (120864210), PIK3R1 (120879604).
* 1-Phosphatidyl-1D-myo-inositol 3,4-bisphosphate => 1-Phosphatidyl-1D-myo-inositol 3-phosphate. D-myo-Inositol 3,4-bisphosphate + H2O <=> 1D-myo-Inositol 3-phosphate + Orthophosphate (R04372, EC 3.1.3.66). Catalysed by inositol polyphosphate-4-phosphatase: INPP4B, INPP4A.
* 1-Phosphatidyl-1D-myo-inositol 3-phosphate => 1-Phosphatidyl-D-myo-inositol. 1-Phosphatidyl-1D-myo-inositol 3-phosphate + H2O <=> 1-Phosphatidyl-D-myo-inositol + Orthophosphate (R03363, EC 3.1.3.64, 3.1.3.67). Catalysed by myotubularin: MTM1; phosphatidylinositol-3,4,5-trisphosphate 3-phosphatase and dual-specificity protein phosphatase PTEN: PTEN (120873785).
* 1-Phosphatidyl-D-myo-inositol => 1-Phosphatidyl-1D-myo-inositol 3-phosphate. ATP + 1-Phosphatidyl-D-myo-inositol <=> ADP + 1-Phosphatidyl-1D-myo-inositol 3-phosphate (R03362, EC 2.7.1.137, 2.7.1.154). Catalysed by phosphatidylinositol 3-kinase: PIK3C3 (120880908); phosphatidylinositol-4-phosphate 3-kinase: PIK3C2G, PIK3C2A, PIK3C2B; phosphoinositide-3-kinase regulatory subunit alpha/beta/delta: 120856226, PIK3R2, PIK3R1.
* 1-Phosphatidyl-1D-myo-inositol 3-phosphate => 1-Phosphatidyl-1D-myo-inositol 3,5-bisphosphate. ATP + 1-Phosphatidyl-1D-myo-inositol 3-phosphate <=> ADP + 1-Phosphatidyl-1D-myo-inositol 3,5-bisphosphate (R05802, EC 2.7.1.150). Catalysed by 1-phosphatidylinositol-3-phosphate 5-kinase: PIKFYVE (120854549).
* 1-Phosphatidyl-1D-myo-inositol 3,5-bisphosphate => 1-Phosphatidyl-1D-myo-inositol 5-phosphate. 1-Phosphatidyl-1D-myo-inositol 3,5-bisphosphate + H2O <=> 1-Phosphatidyl-1D-myo-inositol 5-phosphate + Orthophosphate (R10928, EC 3.1.3.95). Catalysed by myotubularin: MTM1; myotubularin-related protein 1/2: MTMR2 (120876188), MTMR1 (120881783); myotubularin-related protein 3/4: MTMR4 (120866464), MTMR3 (120871231); myotubularin-related protein 6/7/8: MTMR7 (120865777), MTMR8 (120882213), MTMR6 (120882945); myotubularin-related protein 14: MTMR14 (120867719).
* 1-Phosphatidyl-1D-myo-inositol 5-phosphate => 1-Phosphatidyl-D-myo-inositol 4,5-bisphosphate. ATP + 1-Phosphatidyl-1D-myo-inositol 5-phosphate <=> ADP + 1-Phosphatidyl-D-myo-inositol 4,5-bisphosphate (R05803, EC 2.7.1.149). Catalysed by 1-phosphatidylinositol-5-phosphate 4-kinase: PIP4K2C (120857499), PIP4K2B (120867240), PIP4K2A (120869315).
* 1-Phosphatidyl-D-myo-inositol 4,5-bisphosphate => Phosphatidylinositol-3,4,5-trisphosphate. ATP + 1-Phosphatidyl-D-myo-inositol 4,5-bisphosphate <=> ADP + Phosphatidylinositol-3,4,5-trisphosphate (R04545, EC 2.7.1.153). Catalysed by phosphatidylinositol-4,5-bisphosphate 3-kinase catalytic subunit alpha/beta/delta: PIK3CB (120857849), PIK3CA (120871400), PIK3CD (120880186); phosphoinositide-3-kinase regulatory subunit alpha/beta/delta: 120856226, PIK3R2, PIK3R1.
* Phosphatidylinositol-3,4,5-trisphosphate => 1-Phosphatidyl-D-myo-inositol 4,5-bisphosphate. Phosphatidylinositol-3,4,5-trisphosphate + H2O <=> 1-Phosphatidyl-D-myo-inositol 4,5-bisphosphate + Orthophosphate (R04513, EC 3.1.3.67). Catalysed by phosphatidylinositol-3,4,5-trisphosphate 3-phosphatase and dual-specificity protein phosphatase PTEN: PTEN.
* 1-Phosphatidyl-D-myo-inositol 4,5-bisphosphate => 1-Phosphatidyl-1D-myo-inositol 5-phosphate. 1-Phosphatidyl-D-myo-inositol 4,5-bisphosphate + H2O <=> 1-Phosphatidyl-1D-myo-inositol 5-phosphate + Orthophosphate (R08981, EC 3.1.3.78). Catalysed by phosphatidylinositol-4,5-bisphosphate 4-phosphatase: PIP4P1 (120853335), PIP4P2 (120878509).
* Phosphatidylinositol-3,4,5-trisphosphate => 1-Phosphatidyl-1D-myo-inositol 3,4-bisphosphate. Phosphatidylinositol-3,4,5-trisphosphate + H2O <=> 1-Phosphatidyl-1D-myo-inositol 3,4-bisphosphate + Orthophosphate (R09827, EC 3.1.3.36, 3.1.3.86). Catalysed by inositol polyphosphate 5-phosphatase INPP5B/F: INPP5B, OCRL; phosphatidylinositol-3,4,5-trisphosphate 5-phosphatase 1: INPP5D (120856464); phosphatidylinositol-3,4,5-trisphosphate 5-phosphatase 2: INPPL1 (120876735); inositol polyphosphate 5-phosphatase INPP5E: INPP5E; synaptojanin: SYNJ1, SYNJ2.
* 1-Phosphatidyl-1D-myo-inositol 3,4-bisphosphate => 1-Phosphatidyl-1D-myo-inositol 4-phosphate. 1-Phosphatidyl-1D-myo-inositol 3,4-bisphosphate + H2O <=> 1-Phosphatidyl-1D-myo-inositol 4-phosphate + Orthophosphate (R06875, EC 3.1.3.64). Catalysed by myotubularin: MTM1.
* 1-Phosphatidyl-1D-myo-inositol 4-phosphate => 1,2-Diacyl-sn-glycerol + 1D-myo-Inositol 1,4-bisphosphate. 1-Phosphatidyl-1D-myo-inositol 4-phosphate + H2O <=> 1D-myo-Inositol 1,4-bisphosphate + 1,2-Diacyl-sn-glycerol (R10952, EC 3.1.4.11). Catalysed by phosphatidylinositol phospholipase C, gamma-1: PLCG1; phosphatidylinositol phospholipase C, delta: PLCD4, PLCD3, PLCD1; phosphatidylinositol phospholipase C, beta: PLCB2, PLCB4, PLCB1, PLCB3; phosphatidylinositol phospholipase C, gamma-2: PLCG2; phosphatidylinositol phospholipase C, epsilon: PLCE1; phosphatidylinositol phospholipase C, zeta: PLCZ1.
* 1-Phosphatidyl-1D-myo-inositol 4-phosphate => 1-Phosphatidyl-D-myo-inositol. 1-Phosphatidyl-1D-myo-inositol 4-phosphate + H2O <=> 1-Phosphatidyl-D-myo-inositol + Orthophosphate (R11680, EC 3.1.3.-). Catalysed by phosphatidylinositol 4-phosphatase: SACM1L (120868149); phosphatidylinositol 4-phosphatase: INPP5F (120873869).
* 1-Phosphatidyl-D-myo-inositol => 1-Phosphatidyl-1D-myo-inositol 5-phosphate. ATP + 1-Phosphatidyl-D-myo-inositol <=> ADP + 1-Phosphatidyl-1D-myo-inositol 5-phosphate (R10951, EC 2.7.1.150). Catalysed by 1-phosphatidylinositol-3-phosphate 5-kinase: PIKFYVE.

[Other genes on the map]
* CALM2 (120851742): calmodulin-2 [K02183]
* 120852515: calmodulin-like protein 4 isoform X1 [K02183]
* 120853084: calmodulin-1 [K02183]
* CALM1 (120853545): calmodulin-1 isoform X1 [K02183]
* 120858425: calmodulin-1-like [K02183]
* 120860890: calmodulin-like protein 4 isoform X1 [K02183]
* 120869481: calmodulin-like [K02183]
* CALM3 (120872248): calmodulin-3 [K02183]
* 120879484: calmodulin-1-like [K02183]
* CALML6 (120879826): LOW QUALITY PROTEIN: calmodulin-like protein 6 [K02183]
* PRKCA (120866588): protein kinase C alpha type isoform X1 [K02677; EC 2.7.11.13]
* ITPR1 (120867669): inositol 1,4,5-trisphosphate receptor type 1 isoform X1 [K04958]
* ITPR2 (120858499): inositol 1,4,5-trisphosphate receptor type 2 [K04959]
* ITPR3 (120869823): inositol 1,4,5-trisphosphate receptor type 3 isoform X1 [K04960]
* BPNT2 (120878595): Golgi-resident PAP phosphatase [K15759; EC 3.1.3.7]
* PRKCB (120876193): protein kinase C beta type isoform X1 [K19662; EC 2.7.11.13]
* PRKCG (120871941): protein kinase C gamma type [K19663; EC 2.7.11.13]
